# Phytohormone action > signalling peptides > NCRP (non-cysteine-rich-peptide) category > IDL-peptide activity

Organism: Oryza brachyantha
Source: MapMan bin assignment (PLAZA 5.0)

Phytohormone action > signalling peptides > NCRP (non-cysteine-rich-peptide) category > IDL-peptide activity > IDA/IDL-precursor polypeptide (2):
- OB04G19430
- OB04G37290

Phytohormone action > signalling peptides > NCRP (non-cysteine-rich-peptide) category > IDL-peptide activity > IDA/IDL-peptide receptor (HAESA) (2):
LOC102716436, OB09G13680

Identifier: 11.10.1.5
Parent bin: Phytohormone action > signalling peptides > NCRP (non-cysteine-rich-peptide) category
Child terms with annotated genes: Phytohormone action > signalling peptides > NCRP (non-cysteine-rich-peptide) category > IDL-peptide activity > IDA/IDL-precursor polypeptide (2); Phytohormone action > signalling peptides > NCRP (non-cysteine-rich-peptide) category > IDL-peptide activity > IDA/IDL-peptide receptor (HAESA) (2)
